A KEGG organism pathway
Organism: Cytobacillus oceanisediminis (Prokaryotes > Bacteria > Bacilli > Cytobacillus)
Projected from a reference pathway through KEGG orthologs, so not all of it need apply to this organism.

## Reaction sequence 1 (genes listed for only part of it)
Step 1: L-Leucine <=> 4-Methyl-2-oxopentanoate. L-Leucine + 2-Oxoglutarate <=> 4-Methyl-2-oxopentanoate + L-Glutamate (R01090, EC 2.6.1.42). Catalysed by branched-chain amino acid aminotransferase: A361_12620.
Step 2: 4-Methyl-2-oxopentanoate + Enzyme N6-(lipoyl)lysine => [Dihydrolipoyllysine-residue (2-methylpropanoyl)transferase] S-(3-methylbutanoyl)dihydrolipoyllysine. 4-Methyl-2-oxopentanoate + Thiamin diphosphate <=> 3-Methyl-1-hydroxybutyl-ThPP + CO2 (R07601, EC 1.2.4.4). Catalysed by 2-oxoisovalerate dehydrogenase E1 component subunit alpha: A361_12120, A361_20105; 2-oxoisovalerate dehydrogenase E1 component subunit beta: A361_12125, A361_20100. Then: 3-Methyl-1-hydroxybutyl-ThPP + Enzyme N6-(lipoyl)lysine <=> [Dihydrolipoyllysine-residue (2-methylpropanoyl)transferase] S-(3-methylbutanoyl)dihydrolipoyllysine + Thiamin diphosphate (R07602, EC 1.2.4.4). Catalysed by 2-oxoisovalerate dehydrogenase E1 component subunit alpha: A361_12120, A361_20105; 2-oxoisovalerate dehydrogenase E1 component subunit beta: A361_12125, A361_20100.
Step 3: [Dihydrolipoyllysine-residue (2-methylpropanoyl)transferase] S-(3-methylbutanoyl)dihydrolipoyllysine => 3-Methylbutanoyl-CoA + Enzyme N6-(dihydrolipoyl)lysine. 3-Methylbutanoyl-CoA + Enzyme N6-(dihydrolipoyl)lysine <=> CoA + [Dihydrolipoyllysine-residue (2-methylpropanoyl)transferase] S-(3-methylbutanoyl)dihydrolipoyllysine (R04097, EC 2.3.1.168). Catalysed by 2-oxoisovalerate dehydrogenase E2 component (dihydrolipoyl transacylase): A361_12130, A361_20095.
Step 4: Enzyme N6-(dihydrolipoyl)lysine => Enzyme N6-(lipoyl)lysine. Enzyme N6-(dihydrolipoyl)lysine + NAD+ <=> Enzyme N6-(lipoyl)lysine + NADH + H+ (R07618, EC 1.8.1.4). Catalysed by dihydrolipoyl dehydrogenase: A361_08805, A361_12135, acoL (A361_16220), A361_20110, A361_27855.
Step 5: From the product of step 3: 3-Methylbutanoyl-CoA => 3-Methylcrotonyl-CoA. 3-Methylbutanoyl-CoA + FAD <=> 3-Methylcrotonyl-CoA + FADH2 (R04095, EC 1.3.8.7). Catalysed by acyl-CoA dehydrogenase: A361_13920, A361_17815.
Step 6: 3-Methylcrotonyl-CoA => 3-Methylglutaconyl-CoA. Reaction R04138. No gene is listed for this step.
Step 7: 3-Methylglutaconyl-CoA <=> (S)-3-Hydroxy-3-methylglutaryl-CoA. Reaction R02085. No gene is listed for this step.
Step 8: (S)-3-Hydroxy-3-methylglutaryl-CoA => Acetoacetate. (S)-3-Hydroxy-3-methylglutaryl-CoA <=> Acetyl-CoA + Acetoacetate (R01360, EC 4.1.3.4). Catalysed by hydroxymethylglutaryl-CoA lyase: A361_13590, A361_19920.

## Reaction sequence 2
Step 1: Propanoyl-CoA => (S)-Methylmalonyl-CoA. ATP + Propanoyl-CoA + HCO3- <=> ADP + Orthophosphate + (S)-Methylmalonyl-CoA (R01859, EC 6.4.1.3). Catalysed by propionyl-CoA carboxylase beta subunit: A361_20040.
Step 2: (S)-Methylmalonyl-CoA <=> (R)-Methylmalonyl-CoA. (R)-Methylmalonyl-CoA <=> (S)-Methylmalonyl-CoA (R02765, EC 5.1.99.1). Catalysed by methylmalonyl-CoA/ethylmalonyl-CoA epimerase: A361_20045.
Step 3: (R)-Methylmalonyl-CoA <=> Succinyl-CoA (R00833, EC 5.4.99.2). Catalysed by methylmalonyl-CoA mutase: A361_20085, A361_20090.

## Further reactions
L-Leucine <=> 4-Methyl-2-oxopentanoate. L-Leucine + H2O + NAD+ <=> 4-Methyl-2-oxopentanoate + Ammonia + NADH + H+ (R01088, EC 1.4.1.9). Catalysed by leucine dehydrogenase: A361_20120.
3-Methyl-2-oxobutanoic acid + Thiamin diphosphate => 2-Methyl-1-hydroxypropyl-ThPP. 3-Methyl-2-oxobutanoic acid + Thiamin diphosphate <=> 2-Methyl-1-hydroxypropyl-ThPP + CO2 (R07599, EC 1.2.4.4). Catalysed by 2-oxoisovalerate dehydrogenase E1 component subunit alpha: A361_12120, A361_20105; 2-oxoisovalerate dehydrogenase E1 component subunit beta: A361_12125, A361_20100.
2-Methyl-1-hydroxypropyl-ThPP + Enzyme N6-(lipoyl)lysine <=> [Dihydrolipoyllysine-residue (2-methylpropanoyl)transferase] S-(2-methylpropanoyl)dihydrolipoyllysine + Thiamin diphosphate (R07600, EC 1.2.4.4). Catalysed by 2-oxoisovalerate dehydrogenase E1 component subunit alpha: A361_12120, A361_20105; 2-oxoisovalerate dehydrogenase E1 component subunit beta: A361_12125, A361_20100.
(S)-3-Methyl-2-oxopentanoic acid + Thiamin diphosphate => 2-Methyl-1-hydroxybutyl-ThPP. (S)-3-Methyl-2-oxopentanoic acid + Thiamin diphosphate <=> 2-Methyl-1-hydroxybutyl-ThPP + CO2 (R07603, EC 1.2.4.4). Catalysed by 2-oxoisovalerate dehydrogenase E1 component subunit alpha: A361_12120, A361_20105; 2-oxoisovalerate dehydrogenase E1 component subunit beta: A361_12125, A361_20100.
Enzyme N6-(lipoyl)lysine + 2-Methyl-1-hydroxybutyl-ThPP => [Dihydrolipoyllysine-residue (2-methylpropanoyl)transferase] S-(2-methylbutanoyl)dihydrolipoyllysine + Thiamin diphosphate. 2-Methyl-1-hydroxybutyl-ThPP + Enzyme N6-(lipoyl)lysine <=> [Dihydrolipoyllysine-residue (2-methylpropanoyl)transferase] S-(2-methylbutanoyl)dihydrolipoyllysine + Thiamin diphosphate (R07604, EC 1.2.4.4). Catalysed by 2-oxoisovalerate dehydrogenase E1 component subunit alpha: A361_12120, A361_20105; 2-oxoisovalerate dehydrogenase E1 component subunit beta: A361_12125, A361_20100.
[Dihydrolipoyllysine-residue (2-methylpropanoyl)transferase] S-(2-methylbutanoyl)dihydrolipoyllysine => (S)-2-Methylbutanoyl-CoA + Enzyme N6-(dihydrolipoyl)lysine. (S)-2-Methylbutanoyl-CoA + Enzyme N6-(dihydrolipoyl)lysine <=> CoA + [Dihydrolipoyllysine-residue (2-methylpropanoyl)transferase] S-(2-methylbutanoyl)dihydrolipoyllysine (R03174, EC 2.3.1.168). Catalysed by 2-oxoisovalerate dehydrogenase E2 component (dihydrolipoyl transacylase): A361_12130, A361_20095.
(S)-2-Methylbutanoyl-CoA => 2-Methylbut-2-enoyl-CoA. (S)-2-Methylbutanoyl-CoA + Acceptor <=> 2-Methylbut-2-enoyl-CoA + Reduced acceptor (R03172, EC 1.3.8.1, 1.3.8.7). Catalysed by butyryl-CoA dehydrogenase: A361_26145; acyl-CoA dehydrogenase: A361_13920, A361_17815.
2-Methylbut-2-enoyl-CoA => (2S,3S)-3-Hydroxy-2-methylbutanoyl-CoA. (2S,3S)-3-Hydroxy-2-methylbutanoyl-CoA <=> 2-Methylbut-2-enoyl-CoA + H2O (R04204, EC 4.2.1.17). Catalysed by enoyl-CoA hydratase: A361_12055.
2-Methylacetoacetyl-CoA => Propanoyl-CoA + Acetyl-CoA. Propanoyl-CoA + Acetyl-CoA <=> CoA + 2-Methylacetoacetyl-CoA (R00927, EC 2.3.1.16). Catalysed by acetyl-CoA acyltransferase: A361_17810, A361_23960.
Acetyl-CoA <=> Acetoacetyl-CoA. 2 Acetyl-CoA <=> CoA + Acetoacetyl-CoA (R00238, EC 2.3.1.16, 2.3.1.9). Catalysed by acetyl-CoA C-acetyltransferase: A361_07175, A361_14325, A361_14565, A361_19915, A361_25105, A361_26160; acetyl-CoA acyltransferase: A361_17810, A361_23960.
[Dihydrolipoyllysine-residue (2-methylpropanoyl)transferase] S-(2-methylpropanoyl)dihydrolipoyllysine => 2-Methylpropanoyl-CoA + Enzyme N6-(dihydrolipoyl)lysine. 2-Methylpropanoyl-CoA + Enzyme N6-(dihydrolipoyl)lysine <=> CoA + [Dihydrolipoyllysine-residue (2-methylpropanoyl)transferase] S-(2-methylpropanoyl)dihydrolipoyllysine (R02662, EC 2.3.1.168). Catalysed by 2-oxoisovalerate dehydrogenase E2 component (dihydrolipoyl transacylase): A361_12130, A361_20095.
2-Methylpropanoyl-CoA => 2-Methylprop-2-enoyl-CoA. 2-Methylpropanoyl-CoA + Acceptor <=> 2-Methylprop-2-enoyl-CoA + Reduced acceptor (R02661, EC 1.3.8.1, 1.3.8.7). Catalysed by butyryl-CoA dehydrogenase: A361_26145; acyl-CoA dehydrogenase: A361_13920, A361_17815.
2-Methylprop-2-enoyl-CoA => (S)-3-Hydroxyisobutyryl-CoA. 2-Methylprop-2-enoyl-CoA + H2O <=> (S)-3-Hydroxyisobutyryl-CoA (R04224, EC 4.2.1.17). Catalysed by enoyl-CoA hydratase: A361_12055.
(S)-3-Hydroxyisobutyrate <=> (S)-Methylmalonate semialdehyde. (S)-3-Hydroxyisobutyrate + NAD+ <=> (S)-Methylmalonate semialdehyde + NADH + H+ (R05066, EC 1.1.1.31). Catalysed by 3-hydroxyisobutyrate dehydrogenase: A361_04800, A361_11545.
(S)-Methylmalonate semialdehyde => Methylmalonate. (S)-Methylmalonate semialdehyde + NAD+ + H2O <=> Methylmalonate + NADH + H+ (R03869, EC 1.2.1.3). Catalysed by aldehyde dehydrogenase (NAD+): A361_12885, A361_13545, A361_15210, A361_24305.
3-Methylcrotonyl-CoA <=> 3-Hydroxyisovaleryl-CoA. 3-Hydroxyisovaleryl-CoA <=> 3-Methylcrotonyl-CoA + H2O (R04137, EC 4.2.1.17). Catalysed by enoyl-CoA hydratase: A361_12055.
Acetoacetate <=> Acetoacetyl-CoA. Succinyl-CoA + Acetoacetate <=> Succinate + Acetoacetyl-CoA (R00410, EC 2.8.3.5). Catalysed by 3-oxoacid CoA-transferase subunit A: A361_14585, A361_19910, A361_25140; 3-oxoacid CoA-transferase subunit B: A361_14580, A361_19905.
L-Valine <=> 3-Methyl-2-oxobutanoic acid. L-Valine + 2-Oxoglutarate <=> 3-Methyl-2-oxobutanoic acid + L-Glutamate (R01214, EC 2.6.1.42). Catalysed by branched-chain amino acid aminotransferase: A361_12620.
L-Valine <=> 3-Methyl-2-oxobutanoic acid. L-Valine + H2O + NAD+ <=> 3-Methyl-2-oxobutanoic acid + Ammonia + NADH + H+ (R01434, EC 1.4.1.9). Catalysed by leucine dehydrogenase: A361_20120.
2-Methyl-3-oxopropanoate => Propanoyl-CoA. 2-Methyl-3-oxopropanoate + CoA + NAD+ <=> Propanoyl-CoA + CO2 + NADH + H+ (R00922, EC 1.2.1.27). Catalysed by malonate-semialdehyde dehydrogenase (acetylating) / methylmalonate-semialdehyde dehydrogenase: A361_25235.
L-Isoleucine => (S)-3-Methyl-2-oxopentanoic acid. L-Isoleucine + H2O + Oxygen <=> (S)-3-Methyl-2-oxopentanoic acid + Ammonia + Hydrogen peroxide (R02197, EC 1.4.3.2). Catalysed by L-amino-acid oxidase: A361_16545, A361_17005.
L-Isoleucine <=> (S)-3-Methyl-2-oxopentanoic acid. L-Isoleucine + 2-Oxoglutarate <=> (S)-3-Methyl-2-oxopentanoic acid + L-Glutamate (R02199, EC 2.6.1.42). Catalysed by branched-chain amino acid aminotransferase: A361_12620.
L-3-Aminoisobutanoate <=> (S)-Methylmalonate semialdehyde. L-3-Aminoisobutanoate + 2-Oxoglutarate <=> (S)-Methylmalonate semialdehyde + L-Glutamate (R04188, EC 2.6.1.22). Catalysed by 4-aminobutyrate aminotransferase / (S)-3-amino-2-methylpropionate transaminase / 5-aminovalerate transaminase: A361_04095, A361_18685.

The pathway described above: Valine, leucine and isoleucine degradation - Cytobacillus oceanisediminis
KEGG pathway bon00280
Class: Metabolism > Amino acid metabolism
